L-lysine biosynthesis via DAP pathway in Rhizobium freirei PRF 81

Class: Amino-acid biosynthesis. Proteins placed by automatic annotation (unreviewed entries).

Sub-pathway: (S)-tetrahydrodipicolinate from L-aspartate
Step 1 of 4: aspartate kinase (EC 2.7.2.4). Genes: lysC (RHSP_63119, N6UBR5)
  L-aspartate + ATP = 4-phospho-L-aspartate + ADP [RHEA:23776]
Step 2 of 4: aspartate-semialdehyde dehydrogenase (EC 1.2.1.11). Genes: asd (RHSP_76409, N6UZH4)
  L-aspartate 4-semialdehyde + phosphate + NADP(+) = 4-phospho-L-aspartate + NADPH + H(+) [RHEA:24284]
Step 3 of 4: 4-hydroxy-tetrahydrodipicolinate synthase (EC 4.3.3.7). Genes: dapA (RHSP_34886, N6UX62), mosA (RHSP_15250, N6V1J7)
  L-aspartate 4-semialdehyde + pyruvate = (2S,4S)-4-hydroxy-2,3,4,5-tetrahydrodipicolinate + H2O + H(+) [RHEA:34171]
Step 4 of 4: 4-hydroxy-tetrahydrodipicolinate reductase (EC 1.17.1.8). Genes: dapB (RHSP_72689, N6TVP3)
  (S)-2,3,4,5-tetrahydrodipicolinate + NADP(+) + H2O = (2S,4S)-4-hydroxy-2,3,4,5-tetrahydrodipicolinate + NADPH + H(+) [RHEA:35331]
  (S)-2,3,4,5-tetrahydrodipicolinate + NAD(+) + H2O = (2S,4S)-4-hydroxy-2,3,4,5-tetrahydrodipicolinate + NADH + H(+) [RHEA:35323]

Sub-pathway: L-lysine from DL-2,6-diaminopimelate
Step 1 of 1: diaminopimelate decarboxylase (EC 4.1.1.20). Genes: lysA (RHSP_82275, N6V688)
  meso-2,6-diaminopimelate + H(+) = L-lysine + CO2 [RHEA:15101]

Sub-pathway: LL-2,6-diaminopimelate from (S)-tetrahydrodipicolinate (succinylase route)
Step 1 of 3: 2,3,4,5-tetrahydropyridine-2,6-dicarboxylate N-succinyltransferase (EC 2.3.1.117). Genes: dapD (RHSP_19994, N6V5N0)
  (S)-2,3,4,5-tetrahydrodipicolinate + succinyl-CoA + H2O = (S)-2-succinylamino-6-oxoheptanedioate + CoA [RHEA:17325]
Step 3 of 3: succinyl-diaminopimelate desuccinylase (EC 3.5.1.18). Genes: dapE (RHSP_19999, N6V038)
  N-succinyl-(2S,6S)-2,6-diaminopimelate + H2O = (2S,6S)-2,6-diaminopimelate + succinate [RHEA:22608]
